Organism: Vitis vinifera

Inferred computationally, by protein orthology, from the curated rice pathway; names of forms and residue numbers follow that pathway's proteins.

Steps, following the curated links (steps without a link are placed after those that make their inputs):

Reaction 1: 18:1-16:1-MGDG->18:2-16:1-MGDG
Inputs: 18:1-16:1-MGDG
Outputs: 18:2-16:1-MGDG
Compartment: cytosol
Enzyme or catalyst: Omega-6-fatty acid desaturase, omega-6 fatty acid desaturase activity
Where:
  Omega-6-fatty acid desaturase = any of Homologues of fatty acid desaturase (LOC_OS07G23410.1), Vitvi11g00672
  Homologues of fatty acid desaturase (LOC_OS07G23410.1) = any of Vitvi08g02345, Vitvi06g00119
Next: step 2

Reaction 2: 18:2-16:1-MGDG->18:3-16:1-MGDG
Inputs: 18:2-16:1-MGDG
Outputs: 18:3-16:1-MGDG
Compartment: cytosol
Enzyme or catalyst: Omega-3 fatty acid desaturase, omega-3 fatty acid desaturase activity (EC 1.14.99)
Where:
  Omega-3 fatty acid desaturase = any of Homologues of omega-3 fatty acid desaturase (LOC_OS07G49310.1), Homologues of omega-3 fatty acid desaturase (LOC_OS11G01340.1)
  Homologues of omega-3 fatty acid desaturase (LOC_OS07G49310.1) = any of Vitvi08g00662, Vitvi13g00060
  Homologues of omega-3 fatty acid desaturase (LOC_OS11G01340.1) = any of Vitvi06g00654, Vitvi06g00656
Next: step 3

Reaction 3: 18:3-16:1-MGDG->18:3-16:2-MGDG
Inputs: 18:3-16:1-MGDG
Outputs: 18:3-16:2-MGDG
Compartment: cytosol
Enzyme or catalyst: Omega-6-fatty acid desaturase, omega-6 fatty acid desaturase activity
Next: step 8

Reaction 4: 18:2-16:1-MGDG->18:2-16:2-MGDG
Inputs: 18:2-16:1-MGDG
Outputs: 18:2-16:2-MGDG
Compartment: cytosol
Enzyme or catalyst: Omega-6-fatty acid desaturase, omega-6 fatty acid desaturase activity
Next: step 9

Reaction 5: 18:1-16:1-MGDG->18:1-16:2-MGDG
Inputs: 18:1-16:1-MGDG
Outputs: 18:1-16:2-MGDG
Compartment: cytosol
Enzyme or catalyst: Omega-6-fatty acid desaturase, omega-6 fatty acid desaturase activity
Next: step 10, step 6

Reaction 6: 18:1-16:2-MGDG->18:2-16:2-MGDG
Inputs: 18:1-16:2-MGDG
Outputs: 18:2-16:2-MGDG
Compartment: cytosol
Enzyme or catalyst: Omega-6-fatty acid desaturase, omega-6 fatty acid desaturase activity
Next: step 9, step 7

Reaction 7: 18:2-16:2-MGDG->18:3-16:2-MGDG
Inputs: 18:2-16:2-MGDG
Outputs: 18:3-16:2-MGDG
Compartment: cytosol
Enzyme or catalyst: Omega-3 fatty acid desaturase, omega-3 fatty acid desaturase activity (EC 1.14.99)
Next: step 8

Reaction 8: 18:3-16:2-MGDG->18:3-16:3-MGDG
Inputs: 18:3-16:2-MGDG
Outputs: 18:3-16:3-MGDG
Compartment: cytosol
Enzyme or catalyst: Omega-3 fatty acid desaturase, omega-3 fatty acid desaturase activity (EC 1.14.99)

Reaction 9: 18:2-16:2-MGDG->18:2-16:3-MGDG
Inputs: 18:2-16:2-MGDG
Outputs: 18:2-16:3-MGDG
Compartment: cytosol
Enzyme or catalyst: Omega-3 fatty acid desaturase, omega-3 fatty acid desaturase activity (EC 1.14.99)
Next: step 12

Reaction 10: 18:1-16:2-MGDG->18:1-16:3-MGDG
Inputs: 18:1-16:2-MGDG
Outputs: 18:1-16:3-MGDG
Compartment: cytosol
Enzyme or catalyst: Omega-3 fatty acid desaturase, omega-3 fatty acid desaturase activity (EC 1.14.99)
Next: step 11

Reaction 11: 18:1-16:3-MGDG->18:2-16:3-MGDG
Inputs: 18:1-16:3-MGDG
Outputs: 18:2-16:3-MGDG
Compartment: cytosol
Enzyme or catalyst: Omega-6-fatty acid desaturase, omega-6 fatty acid desaturase activity
Next: step 12

Reaction 12: 18:2-16:3-MGDG->18:3-16:3-MGDG
Inputs: 18:2-16:3-MGDG
Outputs: 18:3-16:3-MGDG
Compartment: cytosol
Enzyme or catalyst: Omega-3 fatty acid desaturase, omega-3 fatty acid desaturase activity (EC 1.14.99)

Reaction 13: 18:1-16:0-MGDG->18:2-16:0-MGDG
Inputs: 18:1-16:0-MGDG
Outputs: 18:2-16:0-MGDG
Compartment: cytosol
Enzyme or catalyst: Omega-6-fatty acid desaturase, omega-6 fatty acid desaturase activity
Next: step 14

Reaction 14: 18:2-16:0-MGDG->18:3-16:0-MGDG
Inputs: 18:2-16:0-MGDG
Outputs: 18:3-16:0-MGDG
Compartment: cytosol
Enzyme or catalyst: Omega-3 fatty acid desaturase, omega-3 fatty acid desaturase activity (EC 1.14.99)

Reaction 15: 18:2-18:2-DGDG->18:3-18:2-DGDG
Inputs: 18:2-18:2-DGDG
Outputs: 18:3-18:2-DGDG
Compartment: cytosol
Enzyme or catalyst: Omega-3 fatty acid desaturase, omega-3 fatty acid desaturase activity (EC 1.14.99)
Next: step 16

Reaction 16: 18:3-18:2-DGDG->18:3-18:3-DGDG
Inputs: 18:3-18:2-DGDG
Outputs: 18:3-18:3-DGDG
Compartment: cytosol
Enzyme or catalyst: Omega-3 fatty acid desaturase, omega-3 fatty acid desaturase activity (EC 1.14.99)

Reaction 17: 18:2-18:2-DGDG->18:2-18:3-DGDG
Inputs: 18:2-18:2-DGDG
Outputs: 18:2-18:3-DGDG
Compartment: cytosol
Enzyme or catalyst: Omega-3 fatty acid desaturase, omega-3 fatty acid desaturase activity (EC 1.14.99)
Next: step 18

Reaction 18: 18:2-18:3-DGDG->18:3-18:3-DGDG
Inputs: 18:2-18:3-DGDG
Outputs: 18:3-18:3-DGDG
Compartment: cytosol
Enzyme or catalyst: Omega-3 fatty acid desaturase, omega-3 fatty acid desaturase activity (EC 1.14.99)

Reaction 19: 18:1-16:0-DGDG->18:2-16:0-DGDG
Inputs: 18:1-16:0-DGDG
Outputs: 18:2-16:0-DGDG
Compartment: cytosol
Enzyme or catalyst: Omega-6-fatty acid desaturase, omega-6 fatty acid desaturase activity
Next: step 20

Reaction 20: 18:2-16:0-DGDG->18:3-16:0-DGDG
Inputs: 18:2-16:0-DGDG
Outputs: 18:3-16:0-DGDG
Compartment: cytosol
Enzyme or catalyst: Omega-3 fatty acid desaturase, omega-3 fatty acid desaturase activity (EC 1.14.99)

Reaction 21: 18:2-18:2-MGDG->18:2-18:3-MGDG
Inputs: 18:2-18:2-MGDG
Outputs: 18:2-18:3-MGDG
Compartment: cytosol
Enzyme or catalyst: Omega-3 fatty acid desaturase, omega-3 fatty acid desaturase activity (EC 1.14.99)
Next: step 22

Reaction 22: 18:2-18:3-MGDG->18:3-18:3-MGDG
Inputs: 18:2-18:3-MGDG
Outputs: 18:3-18:3-MGDG
Compartment: cytosol
Enzyme or catalyst: Omega-3 fatty acid desaturase, omega-3 fatty acid desaturase activity (EC 1.14.99)

Reaction 23: 18:2-18:2-MGDG->18:3-18:2-MGDG
Inputs: 18:2-18:2-MGDG
Outputs: 18:3-18:2-MGDG
Compartment: cytosol
Enzyme or catalyst: Omega-3 fatty acid desaturase, omega-3 fatty acid desaturase activity (EC 1.14.99)
Next: step 24

Reaction 24: 18:3-18:2-MGDG->18:3-18:3-MGDG
Inputs: 18:3-18:2-MGDG
Outputs: 18:3-18:3-MGDG
Compartment: cytosol
Enzyme or catalyst: Omega-3 fatty acid desaturase, omega-3 fatty acid desaturase activity (EC 1.14.99)

Reaction 25: 16:0-18:2-DGDG->16:0-18:3-DGDG
Inputs: 16:0-18:2-DGDG
Outputs: 16:0-18:3-DGDG
Compartment: cytosol
Enzyme or catalyst: Omega-3 fatty acid desaturase, omega-3 fatty acid desaturase activity (EC 1.14.99)

Members (7): Vitvi06g00119, Vitvi06g00654, Vitvi06g00656, Vitvi08g00662, Vitvi08g02345, Vitvi11g00672, Vitvi13g00060

These steps make up the pathway: Glycolipid desaturation
Plant Reactome R-VVN-1119300

Part of: Fatty acid and lipid metabolism